Organism: Petunia axillaris
Source: MapMan bin assignment (PLAZA 5.0)

Component PIROGI (1):
Peaxi162Scf00285g00226

Component NAP1 (1):
Peaxi162Scf00149g00312

Component BRK1 (1):
Peaxi162Scf00118g00061

Component (2):
Peaxi162Scf00744g00218, Peaxi162Scf00534g00039

Component ABIL (4):
Peaxi162Scf00740g00137, Peaxi162Scf01254g00031, Peaxi162Scf00074g00545, Peaxi162Scf00023g00012

MapMan bin: Cytoskeleton organisation > microfilament network > actin polymerisation > SCAR/WAVE ARP2/3-activating complex
Identifier: 20.2.2.2
Parent bin: Cytoskeleton organisation > microfilament network > actin polymerisation
Child terms with annotated genes: Cytoskeleton organisation > microfilament network > actin polymerisation > SCAR/WAVE ARP2/3-activating complex > component PIROGI (1); Cytoskeleton organisation > microfilament network > actin polymerisation > SCAR/WAVE ARP2/3-activating complex > component NAP1 (1); Cytoskeleton organisation > microfilament network > actin polymerisation > SCAR/WAVE ARP2/3-activating complex > component BRK1 (1); Cytoskeleton organisation > microfilament network > actin polymerisation > SCAR/WAVE ARP2/3-activating complex > component SCAR (2); Cytoskeleton organisation > microfilament network > actin polymerisation > SCAR/WAVE ARP2/3-activating complex > component ABIL (4)
